Glycosphingolipid biosynthesis - lacto and neolacto series - Crocodylus porosus (Australian saltwater crocodile)
KEGG pathway cpoo00601
Organism: Crocodylus porosus (Australian saltwater crocodile) (Eukaryotes > Animals > Reptiles > Crocodylia)
Projected from a reference pathway through KEGG orthologs, so not all of it need apply to this organism.
Class: Metabolism > Glycan biosynthesis and metabolism

Glycosphingolipid biosynthesis, lacto-series, LacCer => Lc4Cer (module M00070, complete in this genome)
Step 1: Lactosylceramide => Lc3Cer. UDP-N-acetyl-D-glucosamine + Lactosylceramide <=> UDP + Lc3Cer (R05971, EC 2.4.1.206). Catalysed by beta-1,3-N-acetylglucosaminyltransferase 5: B3GNT5 (109308475).
Step 2: Lc3Cer => Lc4Cer. UDP-D-galactose + Lc3Cer <=> UDP + Lc4Cer (R06006, EC 2.4.1.86). Catalysed by beta-1,3-galactosyltransferase 5: B3GALT5 (109305829); beta-1,3-galactosyltransferase 1: B3GALT1 (109322999); beta-1,3-galactosyltransferase 2: 109307611, 109307060.

Further reactions
Lc3Cer => Paragloboside. UDP-D-galactose + Lc3Cer <=> UDP + Paragloboside (R05977, EC 2.4.1.275, 2.4.1.-). Catalysed by beta-1,4-galactosyltransferase 1: B4GALT1 (109323453); beta-1,4-galactosyltransferase 2: B4GALT2 (109307391); beta-1,4-galactosyltransferase 3: B4GALT3 (109319253); beta-1,4-galactosyltransferase 4: B4GALT4 (109319251).
Lc4Cer => 3'-isoLM1. CMP-N-acetylneuraminate + Lc4Cer <=> CMP + 3'-isoLM1 (R06153, EC 2.4.3.6). Catalysed by N-acetyllactosaminide alpha-2,3-sialyltransferase (sialyltransferase 6): ST3GAL3 (109307389); beta-galactoside alpha-2,3-sialyltransferase (sialyltransferase 4C): ST3GAL4 (109317989).
Lc4Cer => IV2Fuc-Lc4Cer. GDP-L-fucose + Lc4Cer <=> GDP + IV2Fuc-Lc4Cer (R06156, EC 2.4.1.69). Catalysed by galactoside 2-L-fucosyltransferase 1/2: 109320810.
(Gal)3 (Glc)1 (GlcNAc)1 (Cer)1 => Type IB glycolipid. GDP-L-fucose + G00038 <=> GDP + Type IB glycolipid (R06170, EC 2.4.1.69). Catalysed by galactoside 2-L-fucosyltransferase 1/2: 109320810.
Paragloboside => nLc5Cer. UDP-N-acetyl-D-glucosamine + Paragloboside <=> UDP + nLc5Cer (R05975, EC 2.4.1.149). Catalysed by N-acetyllactosaminide beta-1,3-N-acetylglucosaminyltransferase: B3GNT2 (109319560); beta-1,3-N-acetylglucosaminyltransferase 3: B3GNT3 (109318684); beta-1,3-N-acetylglucosaminyltransferase 4: B3GNT4 (109312637).
nLc5Cer => nLc6Cer. UDP-D-galactose + nLc5Cer <=> UDP + nLc6Cer (R06033, EC 2.4.1.-). Catalysed by beta-1,4-galactosyltransferase 1: B4GALT1; beta-1,4-galactosyltransferase 3: B4GALT3; beta-1,4-galactosyltransferase 4: B4GALT4.
nLc6Cer => nLc7Cer. UDP-N-acetyl-D-glucosamine + nLc6Cer <=> UDP + nLc7Cer (R05974, EC 2.4.1.149). Catalysed by N-acetyllactosaminide beta-1,3-N-acetylglucosaminyltransferase: B3GNT2; beta-1,3-N-acetylglucosaminyltransferase 3: B3GNT3.
nLc6Cer => VI2Fuc-nLc6. GDP-L-fucose + nLc6Cer <=> GDP + VI2Fuc-nLc6 (R06035, EC 2.4.1.69). Catalysed by galactoside 2-L-fucosyltransferase 1/2: 109320810.
VI2Fuc-nLc6 => (Gal)3 (Glc)1 (GlcNAc)2 (LFuc)2 (Cer)1. GDP-L-fucose + VI2Fuc-nLc6 <=> GDP + G00081 (R06076, EC 2.4.1.152). Catalysed by 4-galactosyl-N-acetylglucosaminide 3-alpha-L-fucosyltransferase: FUT9 (109311875); galactoside alpha-1,3-fucosyltransferase 4: FUT4 (109305547).
(Gal)3 (Glc)1 (GlcNAc)2 (LFuc)2 (Cer)1 => Trifucosyl Lewis y. GDP-L-fucose + G00081 <=> GDP + Trifucosyl Lewis y (R06227, EC 2.4.1.152, 2.4.1.-). Catalysed by 4-galactosyl-N-acetylglucosaminide 3-alpha-L-fucosyltransferase: FUT9; galactoside alpha-1,3-fucosyltransferase 4: FUT4.
nLc6Cer => VI3NeuAc-nLc6Cer. CMP-N-acetylneuraminate + nLc6Cer <=> CMP + VI3NeuAc-nLc6Cer (R06037, EC 2.4.3.6). Catalysed by N-acetyllactosaminide alpha-2,3-sialyltransferase (sialyltransferase 10): ST3GAL6 (109319356).
nLc6Cer => V3Fuc-nLc6Cer. GDP-L-fucose + nLc6Cer <=> GDP + V3Fuc-nLc6Cer (R06038, EC 2.4.1.152, 2.4.1.-). Catalysed by 4-galactosyl-N-acetylglucosaminide 3-alpha-L-fucosyltransferase: FUT9; galactoside alpha-1,3-fucosyltransferase 4: FUT4.
V3Fuc-nLc6Cer => V3Fuc,III3Fuc-nLc6Cer. GDP-L-fucose + V3Fuc-nLc6Cer <=> GDP + V3Fuc,III3Fuc-nLc6Cer (R06221, EC 2.4.1.152, 2.4.1.-). Catalysed by 4-galactosyl-N-acetylglucosaminide 3-alpha-L-fucosyltransferase: FUT9; galactoside alpha-1,3-fucosyltransferase 4: FUT4.
nLc6Cer => III3Fuc-nLc6Cer. GDP-L-fucose + nLc6Cer <=> GDP + III3Fuc-nLc6Cer (R06230, EC 2.4.1.152, 2.4.1.-). Catalysed by 4-galactosyl-N-acetylglucosaminide 3-alpha-L-fucosyltransferase: FUT9; galactoside alpha-1,3-fucosyltransferase 4: FUT4.
IV3Gala-nLc4-Cer => Type II B antigen. GDP-L-fucose + IV3Gala-nLc4-Cer <=> GDP + Type II B antigen (R06027, EC 2.4.1.-). Catalysed by galactoside 2-L-fucosyltransferase 1/2: 109320810.
Paragloboside => IV2Fuc-nLc4Cer. GDP-L-fucose + Paragloboside <=> GDP + IV2Fuc-nLc4Cer (R06024, EC 2.4.1.69). Catalysed by galactoside 2-L-fucosyltransferase 1/2: 109320810.
IV2Fuc-nLc4Cer => III3,IV2Fuc-nLc4Cer. GDP-L-fucose + IV2Fuc-nLc4Cer <=> GDP + III3,IV2Fuc-nLc4Cer (R06095, EC 2.4.1.152, 2.4.1.-). Catalysed by 4-galactosyl-N-acetylglucosaminide 3-alpha-L-fucosyltransferase: FUT9; galactoside alpha-1,3-fucosyltransferase 4: FUT4.
Paragloboside => III3Fuc-nLc4Cer. GDP-L-fucose + Paragloboside <=> GDP + III3Fuc-nLc4Cer (R06025, EC 2.4.1.152, 2.4.1.-). Catalysed by 4-galactosyl-N-acetylglucosaminide 3-alpha-L-fucosyltransferase: FUT9; galactoside alpha-1,3-fucosyltransferase 4: FUT4.
Paragloboside => Sialyl-3-paragloboside. CMP-N-acetylneuraminate + Paragloboside <=> CMP + Sialyl-3-paragloboside (R06026, EC 2.4.3.6). Catalysed by N-acetyllactosaminide alpha-2,3-sialyltransferase (sialyltransferase 10): ST3GAL6.
Sialyl-3-paragloboside => 3',8'-LD1. CMP-N-acetylneuraminate + Sialyl-3-paragloboside <=> CMP + 3',8'-LD1 (R06032, EC 2.4.3.8). Catalysed by alpha-N-acetylneuraminate alpha-2,8-sialyltransferase (sialyltransferase 8A): ST8SIA1 (109316395).
Sialyl-3-paragloboside => IV3NeuAc,III3Fuc-nLc4Cer. GDP-L-fucose + Sialyl-3-paragloboside <=> GDP + IV3NeuAc,III3Fuc-nLc4Cer (R06075, EC 2.4.1.-). Catalysed by galactoside alpha-1,3-fucosyltransferase 4: FUT4; galactoside alpha-1,3-fucosyltransferase 7: FUT7 (109313778).
Paragloboside => IV4Gala-nLc4-Cer. UDP-D-galactose + Paragloboside <=> UDP + IV4Gala-nLc4-Cer (R11375, EC 2.4.1.228). Catalysed by lactosylceramide 4-alpha-galactosyltransferase: A4GALT (109316363).
Paragloboside => PX2. UDP-N-acetyl-D-galactosamine + Paragloboside <=> UDP + PX2 (R11378, EC 2.4.1.79). Catalysed by galactosylgalactosylglucosylceramide beta-D-acetylgalactosaminyltransferase: B3GALNT1 (109310352).
Gal-TypeIIA glycolipid => Type IIIH glycolipid. GDP-L-fucose + Gal-TypeIIA glycolipid <=> GDP + Type IIIH glycolipid (R06031, EC 2.4.1.69). Catalysed by galactoside 2-L-fucosyltransferase 1/2: 109320810.
nLc8Cer => (Gal)4 (Glc)1 (GlcNAc)3 (LFuc)1 (Cer)1. GDP-L-fucose + nLc8Cer <=> GDP + G00084 (R06039, EC 2.4.1.152, 2.4.1.-). Catalysed by 4-galactosyl-N-acetylglucosaminide 3-alpha-L-fucosyltransferase: FUT9; galactoside alpha-1,3-fucosyltransferase 4: FUT4.
(Gal)4 (Glc)1 (GlcNAc)3 (LFuc)1 (Cer)1 => (Gal)4 (Glc)1 (GlcNAc)3 (LFuc)2 (Cer)1. GDP-L-fucose + G00084 <=> GDP + G00085 (R06222, EC 2.4.1.152, 2.4.1.-). Catalysed by 4-galactosyl-N-acetylglucosaminide 3-alpha-L-fucosyltransferase: FUT9; galactoside alpha-1,3-fucosyltransferase 4: FUT4.
(Gal)4 (Glc)1 (GlcNAc)3 (LFuc)2 (Cer)1 => (Gal)4 (Glc)1 (GlcNAc)3 (LFuc)3 (Cer)1. GDP-L-fucose + G00085 <=> GDP + G00086 (R06224, EC 2.4.1.152, 2.4.1.-). Catalysed by 4-galactosyl-N-acetylglucosaminide 3-alpha-L-fucosyltransferase: FUT9; galactoside alpha-1,3-fucosyltransferase 4: FUT4.
(Gal)4 (GalNAc)1 (Glc)1 (GlcNAc)2 (LFuc)1 (Cer)1 => (Gal)4 (GalNAc)1 (Glc)1 (GlcNAc)2 (LFuc)2 (Cer)1. GDP-L-fucose + G00073 <=> GDP + G00074 (R06041, EC 2.4.1.69). Catalysed by galactoside 2-L-fucosyltransferase 1/2: 109320810.
GDP-L-fucose + iso-nLc8Cer <=> GDP + Monofucosyllactoisooctaosylceramide (R06085, EC 2.4.1.69). Catalysed by galactoside 2-L-fucosyltransferase 1/2: 109320810.
GDP-L-fucose + Monofucosyllactoisooctaosylceramide <=> GDP + G00079 (R06086, EC 2.4.1.69). Catalysed by galactoside 2-L-fucosyltransferase 1/2: 109320810.
GDP-L-fucose + iso-nLc8Cer <=> GDP + Monofucosyllactoisooctaosylceramide (R06089, EC 2.4.1.69). Catalysed by galactoside 2-L-fucosyltransferase 1/2: 109320810.
GDP-L-fucose + Monofucosyllactoisooctaosylceramide <=> GDP + G00079 (R06090, EC 2.4.1.69). Catalysed by galactoside 2-L-fucosyltransferase 1/2: 109320810.

Modules complete in this genome
Glycosphingolipid biosynthesis, lacto-series, LacCer => Lc4Cer (M00070)
Glycosphingolipid biosynthesis, neolacto-series, LacCer => nLc4Cer (M00071)
